Organism: Oceanobacillus iheyensis HTE831. Proteins placed by automatic annotation (unreviewed entries).

Other members. Genes: OB0227 (Q8ETN1), OB0225 (Q8ETN3)

Pathway: isopentenyl diphosphate biosynthesis via mevalonate pathway (isoprenoid biosynthesis) in Oceanobacillus iheyensis HTE831.
